Arginine and proline metabolism - Agrobacterium vaccinii
KEGG pathway avq00330
Organism: Agrobacterium vaccinii (Prokaryotes > Bacteria > Alphaproteobacteria > Agrobacterium)
Projected from a reference pathway through KEGG orthologs, so not all of it need apply to this organism.
Class: Metabolism > Amino acid metabolism

Proline biosynthesis, glutamate => proline (module M00015, complete in this genome):
(1) L-Glutamate => L-Glutamyl 5-phosphate. ATP + L-Glutamate <=> ADP + L-Glutamyl 5-phosphate (R00239, EC 2.7.2.11). Catalysed by glutamate 5-kinase: HRR99_13690.
(2) L-Glutamyl 5-phosphate => L-Glutamate 5-semialdehyde. L-Glutamate 5-semialdehyde + Orthophosphate + NADP+ <=> L-Glutamyl 5-phosphate + NADPH + H+ (R03313, EC 1.2.1.41). Catalysed by glutamate-5-semialdehyde dehydrogenase: HRR99_13695.
(3) L-Glutamate 5-semialdehyde <=> (S)-1-Pyrroline-5-carboxylate. L-Glutamate 5-semialdehyde <=> (S)-1-Pyrroline-5-carboxylate + H2O (R03314). Non-enzymatic.
(4) (S)-1-Pyrroline-5-carboxylate <=> L-Proline. L-Proline + NADP+ <=> (S)-1-Pyrroline-5-carboxylate + NADPH + H+ (R01251, EC 1.5.1.2). Catalysed by pyrroline-5-carboxylate reductase: HRR99_10520.

Polyamine biosynthesis, arginine => ornithine => putrescine (module M00134, complete in this genome):
(1) L-Arginine => L-Ornithine. L-Arginine + H2O <=> L-Ornithine + Urea (R00551, EC 3.5.3.1). Catalysed by arginase: rocF (HRR99_18330).
(2) L-Ornithine => Putrescine. L-Ornithine <=> Putrescine + CO2 (R00670, EC 4.1.1.17). Catalysed by ornithine decarboxylase: HRR99_12485.

Proline degradation, proline => glutamate (module M00970, complete in this genome):
(1) L-Proline => (S)-1-Pyrroline-5-carboxylate. L-Proline + Quinone <=> (S)-1-Pyrroline-5-carboxylate + Hydroquinone (R01253, EC 1.5.5.2). Catalysed by RHH-type transcriptional regulator, proline utilization regulon repressor / proline dehydrogenase / delta 1-pyrroline-5-carboxylate dehydrogenase: putA (HRR99_13010).
(2) (S)-1-Pyrroline-5-carboxylate <=> L-Glutamate 5-semialdehyde. L-Glutamate 5-semialdehyde <=> (S)-1-Pyrroline-5-carboxylate + H2O (R03314). Non-enzymatic.
(3) L-Glutamate 5-semialdehyde => L-Glutamate. L-Glutamate 5-semialdehyde + NADP+ + H2O <=> L-Glutamate + NADPH + H+ (R13148, EC 1.2.1.88). Catalysed by RHH-type transcriptional regulator, proline utilization regulon repressor / proline dehydrogenase / delta 1-pyrroline-5-carboxylate dehydrogenase: putA.

Further reactions:
gamma-L-Glutamylputrescine => gamma-Glutamyl-gamma-aminobutyraldehyde. gamma-L-Glutamylputrescine + H2O + Oxygen <=> gamma-Glutamyl-gamma-aminobutyraldehyde + Ammonia + Hydrogen peroxide (R07415, EC 1.4.3.-). Catalysed by gamma-glutamylputrescine oxidase: HRR99_00400, HRR99_02015.
(S)-1-Pyrroline-5-carboxylate <=> L-Proline. L-Proline + NAD+ <=> (S)-1-Pyrroline-5-carboxylate + NADH + H+ (R01248, EC 1.5.1.2). Catalysed by pyrroline-5-carboxylate reductase: HRR99_10520.
4-Guanidinobutanamide => 4-Guanidinobutanoate. 4-Guanidinobutanamide + H2O <=> 4-Guanidinobutanoate + Ammonia (R03180, EC 3.5.1.4). Catalysed by amidase: HRR99_16035.
Putrescine => 4-Aminobutyraldehyde. Putrescine + Pyruvate <=> 4-Aminobutyraldehyde + L-Alanine (R08714, EC 2.6.1.113). Catalysed by putrescine---pyruvate transaminase: HRR99_04400.
Carboxyspermidine => Spermidine. Carboxyspermidine <=> Spermidine + CO2 (R09081, EC 4.1.1.96). Catalysed by carboxynorspermidine decarboxylase: nspC (HRR99_12920).
Creatinine <=> Creatine. Creatinine + H2O <=> Creatine (R01884, EC 3.5.2.10). Catalysed by creatinine amidohydrolase: HRR99_12460, HRR99_19825.
Creatinine => N-Methylhydantoin. Creatinine + H2O <=> N-Methylhydantoin + Ammonia (R02922, EC 3.5.4.21). Catalysed by cytosine/creatinine deaminase: HRR99_15590.
L-Glutamate 5-semialdehyde => L-Glutamate. L-Glutamate 5-semialdehyde + NAD+ + H2O <=> L-Glutamate + NADH + H+ (R00245, EC 1.2.1.88). Catalysed by RHH-type transcriptional regulator, proline utilization regulon repressor / proline dehydrogenase / delta 1-pyrroline-5-carboxylate dehydrogenase: putA.
(S)-1-Pyrroline-5-carboxylate => L-Glutamate. (S)-1-Pyrroline-5-carboxylate + NAD+ + 2 H2O <=> L-Glutamate + NADH + H+ (R00707, EC 1.2.1.88). Catalysed by RHH-type transcriptional regulator, proline utilization regulon repressor / proline dehydrogenase / delta 1-pyrroline-5-carboxylate dehydrogenase: putA.
L-1-Pyrroline-3-hydroxy-5-carboxylate => Hydroxyproline. Hydroxyproline + NAD+ <=> L-1-Pyrroline-3-hydroxy-5-carboxylate + NADH + H+ (R03291, EC 1.5.1.2). Catalysed by pyrroline-5-carboxylate reductase: HRR99_10520.
L-1-Pyrroline-3-hydroxy-5-carboxylate => Hydroxyproline. Hydroxyproline + NADP+ <=> L-1-Pyrroline-3-hydroxy-5-carboxylate + NADPH + H+ (R03293, EC 1.5.1.2). Catalysed by pyrroline-5-carboxylate reductase: HRR99_10520.
L-4-Hydroxyglutamate semialdehyde => L-erythro-4-Hydroxyglutamate. L-erythro-4-Hydroxyglutamate + NADH + H+ <=> L-4-Hydroxyglutamate semialdehyde + NAD+ + H2O (R05051, EC 1.2.1.88). Catalysed by RHH-type transcriptional regulator, proline utilization regulon repressor / proline dehydrogenase / delta 1-pyrroline-5-carboxylate dehydrogenase: putA.
L-erythro-4-Hydroxyglutamate => (4R)-4-Hydroxy-2-oxoglutarate. L-erythro-4-Hydroxyglutamate + 2-Oxoglutarate <=> (4R)-4-Hydroxy-2-oxoglutarate + L-Glutamate (R05052, EC 2.6.1.1). Catalysed by aspartate aminotransferase: HRR99_10460.
L-erythro-4-Hydroxyglutamate => (4R)-4-Hydroxy-2-oxoglutarate. D-Aspartate + (4R)-4-Hydroxy-2-oxoglutarate <=> Oxaloacetate + L-erythro-4-Hydroxyglutamate (R05053, EC 2.6.1.21). Catalysed by D-alanine transaminase: HRR99_15910, HRR99_21355.
L-1-Pyrroline-3-hydroxy-5-carboxylate => L-erythro-4-Hydroxyglutamate. L-1-Pyrroline-3-hydroxy-5-carboxylate + NAD+ + 2 H2O <=> L-erythro-4-Hydroxyglutamate + NADH + H+ (R04444, EC 1.2.1.88). Catalysed by RHH-type transcriptional regulator, proline utilization regulon repressor / proline dehydrogenase / delta 1-pyrroline-5-carboxylate dehydrogenase: putA.
L-1-Pyrroline-3-hydroxy-5-carboxylate => L-erythro-4-Hydroxyglutamate. L-1-Pyrroline-3-hydroxy-5-carboxylate + NADP+ + 2 H2O <=> L-erythro-4-Hydroxyglutamate + NADPH + H+ (R04445, EC 1.2.1.88). Catalysed by RHH-type transcriptional regulator, proline utilization regulon repressor / proline dehydrogenase / delta 1-pyrroline-5-carboxylate dehydrogenase: putA.
L-Ornithine <=> L-Proline. L-Ornithine <=> L-Proline + Ammonia (R00671, EC 4.3.1.12). Catalysed by ornithine cyclodeaminase: HRR99_18325.
Peptide => L-Proline. Peptide + H2O <=> L-Proline + Peptide (R00135, EC 3.4.11.5). Catalysed by proline iminopeptidase: pip (HRR99_04775).
Carboxynorspermidine => Norspermidine. Carboxynorspermidine <=> Norspermidine + CO2 (R09082, EC 4.1.1.96). Catalysed by carboxynorspermidine decarboxylase: nspC.

Modules complete in this genome:
Polyamine biosynthesis, arginine => ornithine => putrescine (M00134)
Proline biosynthesis, glutamate => proline (M00015)
Proline degradation, proline => glutamate (M00970)
